Organism: Streptomyces seoulensis. Proteins placed by automatic annotation (unreviewed entries).

Member: glycine hydroxymethyltransferase (EC 2.1.2.1). Genes: glyA (D0Z67_17875, A0A4P6TX02), glyA (D0Z67_20490, A0A4P6TZK0), glyA (D0Z67_19985, A0A4V0ZZU9)
  (6R)-5,10-methylene-5,6,7,8-tetrahydrofolate + glycine + H2O = (6S)-5,6,7,8-tetrahydrofolate + L-serine [RHEA:15481]
Member: methylenetetrahydrofolate reductase (NADH) (EC 1.5.1.54); methylenetetrahydrofolate reductase [NAD(P)H] (EC 1.5.1.20). Genes: metF (D0Z67_07355, A0A4P6TTV5), D0Z67_23980 (A0A4P6U1K4)
  (6S)-5-methyl-5,6,7,8-tetrahydrofolate + NAD(+) = (6R)-5,10-methylene-5,6,7,8-tetrahydrofolate + NADH + H(+) [RHEA:19821]
Member: methylenetetrahydrofolate dehydrogenase (NADP(+)) (EC 1.5.1.5); methenyltetrahydrofolate cyclohydrolase (EC 3.5.4.9). Genes: folD (D0Z67_17765, A0A4P6TWP1)
  (6R)-5,10-methylene-5,6,7,8-tetrahydrofolate + NADP(+) = (6R)-5,10-methenyltetrahydrofolate + NADPH [RHEA:22812]
  (6R)-5,10-methenyltetrahydrofolate + H2O = (6R)-10-formyltetrahydrofolate + H(+) [RHEA:23700]

Pathway: tetrahydrofolate interconversion (one-carbon metabolism) in Streptomyces seoulensis.
